A KEGG organism pathway
Organism: Gimesia algae (Prokaryotes > Bacteria > Planctomycetota > Gimesia)
Derived from the reference map by orthology, which does not show that the pathway is active here.
Only part of this genome's gene assignments is listed here.

Reaction sequence 1:
(1) Acetyl-CoA <=> Acetyl phosphate. Acetyl-CoA + Orthophosphate <=> CoA + Acetyl phosphate (R00230, EC 2.3.1.8). Catalysed by putative phosphotransacetylase: pduL (Pan161_51110).
(2) Acetyl phosphate <=> Acetate. ATP + Acetate <=> ADP + Acetyl phosphate (R00315, EC 2.7.2.1). Catalysed by acetate kinase: ackA_1 (Pan161_51140), ackA_2 (Pan161_52990).

Further reactions:
  L-Cysteate => Taurine. L-Cysteate <=> Taurine + CO2 (R01682, EC 4.1.1.15). Catalysed by glutamate decarboxylase: gadB (Pan161_58060).
  Taurine => 5-L-Glutamyl-taurine. (5-L-Glutamyl)-peptide + Taurine <=> Peptide + 5-L-Glutamyl-taurine (R01687, EC 2.3.2.2). Catalysed by gamma-glutamyltranspeptidase / glutathione hydrolase: ggt (Pan161_61310).
  L-Alanine <=> Pyruvate. L-Alanine + NAD+ + H2O <=> Pyruvate + Ammonia + NADH + H+ (R00396, EC 1.4.1.1). Catalysed by alanine dehydrogenase: ald (Pan161_28300).
  3-Sulfino-L-alanine => Hypotaurine. 3-Sulfino-L-alanine <=> Hypotaurine + CO2 (R02466, EC 4.1.1.15). Catalysed by glutamate decarboxylase: gadB.

The pathway described above: Taurine and hypotaurine metabolism - Gimesia algae
KEGG pathway gax00430
Class: Metabolism > Metabolism of other amino acids

Modules complete in this genome:
  Phosphate acetyltransferase-acetate kinase pathway, acetyl-CoA => acetate (M00579)
